Shigellosis - Heterocephalus glaber (naked mole-rat)
KEGG pathway hgl05131
Organism: Heterocephalus glaber (naked mole-rat) (Eukaryotes > Animals > Mammals > Rodents)
Derived from the reference map by orthology, which does not show that the pathway is active here.
Class: Human Diseases > Infectious disease: bacterial

Shigellosis, or bacillary dysentery, is an intestinal infection caused by Shigella, a genus of enterobacteria. Shigella are potential food-borne pathogens that are capable of colonizing the intestinal epithelium by exploiting epithelial-cell functions and circumventing the host innate immune response. During basolateral entry into the host-cell cytoplasm, Shigella deliver a subset of effectors into the host cells through the type III secretion system. The effectors induce membrane ruffling through the stimulation of the Rac1-WAVE-Arp2/3 pathway, enabling bacterial entry into the epithelial cells. During multiplication within the cells, Shigella secrete another subset of effectors. VirG induces actin polymerization at one pole of the bacteria, allowing the bacteria to spread intracellularly and to infect adjacent cells. OspF, OspG and IpaH(9.8) downregulate the production of proinflammatory cytokines such as IL-8, helping bacteria circumvent the innate immune response.

## Interactions and regulation (reference wiring, genes placed by orthology)
- Key: -> activation, -| inhibition, => induced expression, =| repressed expression, --- binding, -+- dissociation, ..> indirect effect, -/- lost interaction, ... state change.
- the complex of Vcl + Tln1/Tln2 -> Actg1/Actb
- the complex of Itga5 + Itgb1 -> Src; Ptk2
- the complex of Itga5 + Itgb1 --- Actn4/Actn1; Ilk; Tln1/Tln2
- Tln1/Tln2 --- Vcl
- Ilk -> Actg1/Actb
- Actn4/Actn1 -> Actg1/Actb
- Ptk2 --- Tln1/Tln2
- Ptk2 -> Cttn/Hcls1; the complex of Bcar1 + Crkl/Crk; Pxn (phosphorylation)
- Ptk2 -> Rhoa (indirect effect)
- Rhoa -> Diaph1; Rock1/Rock2
- Diaph1 -> Actg1/Actb (indirect effect)
- Rock1/Rock2 -> Myl2 group (Myl2, Myl7, Myl9, Myl10, Myl12b, Myl11, LOC101714346, LOC147830166) (phosphorylation)
- Myl2 group -> Actg1/Actb (indirect effect)
- Pxn -> the complex of Bcar1 + Crkl/Crk
- Pxn -> Cdc42/101711269 [CDC42] (indirect effect)
- the complex of Bcar1 + Crkl/Crk -> Elmo1/Elmo2
- Cttn/Hcls1 -> Crkl/Crk; Actr2 group (Actr2, Actr3b, Actr3, Arpc5, Arpc5l, Arpc3, Arpc1a, Arpc1b, Arpc2)
- Actr2 group -> Actg1/Actb
- Src --- Tln1/Tln2
- Src -> Cttn/Hcls1; the complex of Bcar1 + Crkl/Crk; Pxn (phosphorylation)
- Src -> Rhoa (indirect effect)
- the complex of Dock1 + Elmo1/Elmo2 -> Rac1
- Rac1 -> Wasf1/Wasf2
- Wasf1/Wasf2 -> Actr2 group
- Cdc42/101711269 [CDC42] --- Wasl
- Wasl -> Actr2 group
- Wasl --- Vcl
- Vcl --- Pfn4 group (Pfn4, Pfn1, Pfn3, Pfn2)
- 1-Phosphatidyl-1D-myo-inositol 5-phosphate -> Egfr
- Egfr -> Pik3ca group (Pik3ca, Pik3cd, Pik3cb, Pik3r1, Pik3r3, Pik3r2)
- Pik3ca group -> Phosphatidylinositol-3,4,5-trisphosphate
- Phosphatidylinositol-3,4,5-trisphosphate -> Cyth1 group (Cyth1, Cyth3, Cyth4, Cyth2); Akt1/Akt3/Akt2
- Cyth1 group -> Arf6/101701143 [ARF6]
- Arf6/101701143 [ARF6] -> Arf1/101723462 [ARF1_2]
- Arf1/101723462 [ARF1_2] -> Wasf1/Wasf2
- Akt1/Akt3/Akt2 -> Mdm2 (phosphorylation)
- Akt1/Akt3/Akt2 -> Rps6kb2/Rps6kb1 (phosphorylation, indirect effect)
- Akt1/Akt3/Akt2 -| Foxo1 group (Foxo1, Foxo3, Foxo4, Foxo6); Gsk3a/Gsk3b (phosphorylation)
- Mdm2 -| Tp53
- Tp53 => Bcl2l1/101720105 [BCL2L1]; Bcl2
- Atm -> Tp53
- Plcb4 group (Plcb4, Plcb3, Plcb2, Plcb1, Plcd3, Plcd4, Plcd1, Plce1, Plcg1, Plcg2, Plcz1) -> D-myo-Inositol 1,4,5-trisphosphate
- D-myo-Inositol 1,4,5-trisphosphate -> Itpr1/Itpr2/Itpr3
- Itpr1/Itpr2/Itpr3 -> Calcium cation
- Calcium cation -> Cast
- Cast -| the complex of Capns1/LOC101700777 + Capn1/Capn2
- Capn1/Capn2 -| Tp53 (phosphorylation)
- Bnip3 -> Ppid
- the complex of Hk3 group (Hk3, Hkdc1, Hk1, Hk2) + Vdac1 -| Bax (indirect effect)
- Bax -> Cycs group (Cycs, 101697060 [CYC], 101698192 [CYC], 101700356 [CYC], 101704529 [CYC], 101704956 [CYC], 101706454 [CYC], 101711005 [CYC], 101713105 [CYC], 101721536 [CYC], 101723798 [CYC], 101724567 [CYC]) (indirect effect)
- Il1b -> Il1r1
- Il1r1 -> Traf6 (indirect effect)
- Traf6 -> the complex of Tab1/Tab2/Tab3 + Map3k7
- the complex of Tab1/Tab2/Tab3 + Map3k7 -> Chuk/Ikbkb (phosphorylation)
- Lipopolysaccharide -> Cd14
- Cd14 -> Tlr4
- Tlr4 -> Traf6 (indirect effect)
- Casp4 -> Il1b; Il18 (indirect effect)
- Tnf -> Tnfrsf1a
- Tnfrsf1a -> the complex of Traf2/Traf5 + Ripk1 + Tradd
- the complex of Traf2/Traf5 + Ripk1 + Tradd -> the complex of Tab1/Tab2/Tab3 + Map3k7
- Tlr5 -> Traf6 (indirect effect)
- the complex of Ube2n group (Ube2n, 101697280 [UBE2N], 101699785 [UBE2N], 101700196 [UBE2N], 101700426 [UBE2N], 101702561 [UBE2N], 101702692 [UBE2N], 101708088 [UBE2N], 101709355 [UBE2N], 101709837 [UBE2N], 101714303 [UBE2N], 101716659 [UBE2N], 101719536 [UBE2N], 101722074 [UBE2N]) + Ube2v2 group (Ube2v2, Ube2v1, 101705426 [UBE2V], 101706436 [UBE2V]) -> Traf2/Traf5 (ubiquitination)
- Tnip1 -| Ikbkg
- the complex of Chuk/Ikbkb + Ikbkg phosphorylates Nfkbia/Nfkbib
- Nfkbia/Nfkbib -+- the complex of Nfkb1 + Rela
- the complex of Nfkb1 + Rela => Tnf; Cxcl8; Tifa
- the complex of Rbx1/Cul1/Skp1 + Fbxw11/Btrc + Ube2d1 group (Ube2d1, Ube2d2, Ube2d3, Ube2d4) -> Nfkbia/Nfkbib (ubiquitination)
- U2af1 => Cxcl8; Ccl5; Csf2; Il1b
- Diacylglycerol -> Prkcd/Prkce/Prkcq
- Prkcd/Prkce/Prkcq -> Traf2 (indirect effect)
- Traf2 -> Ripk1
- Ripk1 -> the complex of Tab1/Tab2/Tab3 + Map3k7
- the complex of Rbck1 + Rnf31 + Sharpin -> Ripk1 (ubiquitination)
- Diacylglycerol -> the complex of Bcl10 + Malt1 (indirect effect)
- the complex of Bcl10 + Malt1 -> Traf6
- D-glycero-beta-D-manno-Heptose 1,7-bisphosphate -> Tifa (indirect effect)
- Tifa -> Traf6
- the complex of Ube2v2 group + Ube2n group -> Traf6
- the complex of Nod1 + Arhgef2 -> Ripk2
- Ripk2 -> Chuk/Ikbkb (phosphorylation)
- Ripk2 -> Mapk9/Mapk10/Mapk8 (indirect effect)
- Ripk2 => Bcl2 (indirect effect)
- Bcl2 -| Ppid
- Mapk9/Mapk10/Mapk8 -> Jun (phosphorylation)
- Cgas -> Sting1 via Cyclic GMP-AMP
- Arf1/101723462 [ARF1_2] -> Sting1
- Sting1 -> Tbk1
- Tbk1 -> Irf3
- Irf3 => Ifnb1/LOC101723869
- Mapk3/Mapk1 -> Rps6ka5 (phosphorylation)
- Rps6ka5 -> H3-3b group (H3-3b, H3-3a, H3-4, 101698845 [H3], 101700900 [H3], 101701251 [H3], 101704393 [H3], 101705831 [H3], 101707061 [H3], 101707539 [H3], 101707735 [H3], 101708105 [H3], 101710522 [H3], 101711633 [H3], 101712828 [H3], 101718193 [H3], 101724211 [H3], 101726138 [H3], 106007561 [H3], 106007632 [H3], 106010470 [H3]); Cbx3 (phosphorylation)
- H3-3b group => Cxcl8
- Cbx3 => Cxcl8
- the complex of Atg16l1 + Atg5 + Atg12 -> Map1lc3b/Map1lc3a
- Myd88 -> Tbk1 (indirect effect)
- Rragb group (Rragb, Rraga, Rragc, Rragd) -> Mtor/Rptor/Akt1s1
- 1-Phosphatidyl-1D-myo-inositol 3-phosphate --- Wipi1/Wipi2
- Wipi1/Wipi2 --- Tecpr1
- Tecpr1 --- Atg5
- Map1lc3b/Map1lc3a --- Sqstm1; Calcoco2
- Calcoco2 --- Uba52/Rps27a/Ubb; Septin2 group (Septin2, Septin3, Septin12, Septin9, Septin6, Septin11, Septin8, Septin7)
- Sqstm1 --- Uba52/Rps27a/Ubb; Septin2 group
- C3 is linked to Atg16l1 (relation type not given)
- Atg16l1 is linked to Map1lc3b/Map1lc3a (relation type not given)
- Fnbp1/Fnbp1l -| Sqstm1; Calcoco2 (indirect effect)
- Naip -> Nlrc4
- Nlrc4 -> the complex of Pycard + Casp1
- Glmn -| Nlrp3; Nlrc4
- Nlrp3 -> the complex of Pycard + Casp1
- Casp1 -> Il1b; Il18

## Genes
- Hk3 (101706410): hexokinase 3 [K00844; EC 2.7.1.1]
- Hkdc1 (101708521): hexokinase domain containing 1 [K00844; EC 2.7.1.1]
- Hk1 (101709130): hexokinase 1 [K00844; EC 2.7.1.1]
- Hk2 (101722401): hexokinase 2 [K00844; EC 2.7.1.1]
- Pik3c3 (101720820): phosphatidylinositol 3-kinase catalytic subunit type 3 [K00914; EC 2.7.1.137]
- Pik3ca (101711934): phosphatidylinositol-4,5-bisphosphate 3-kinase catalytic subunit alpha [K00922; EC 2.7.1.153]
- Pik3cd (101712941): phosphatidylinositol-4,5-bisphosphate 3-kinase catalytic subunit delta [K00922; EC 2.7.1.153]
- Pik3cb (101715249): phosphatidylinositol-4,5-bisphosphate 3-kinase catalytic subunit beta [K00922; EC 2.7.1.153]
- Plcg1 (101705192): phospholipase C gamma 1 [K01116; EC 3.1.4.11]
- Capn1 (101696511): calpain 1 [K01367; EC 3.4.22.52]
- Casp1 (101725179): caspase 1 [K01370; EC 3.4.22.36]
- Bax (101713575): BCL2 associated X, apoptosis regulator [K02159]
- Bcl2 (101701667): BCL2, apoptosis regulator [K02161]
- Nfkb1 (101696485): nuclear factor kappa B subunit 1 [K02580]
- Nfkbib (101717375): NFKB inhibitor beta [K02581]
- Pik3r1 (101703691): phosphoinositide-3-kinase regulatory subunit 1 [K02649]
- Pik3r3 (101717096): phosphatidylinositol 3-kinase regulatory subunit gamma [K02649]
- Pik3r2 (101718815): phosphoinositide-3-kinase regulatory subunit 2 [K02649]
- Ripk1 (101696605): receptor interacting serine/threonine kinase 1 [K02861; EC 2.7.11.1]
- Uba52 (101699951): ubiquitin A-52 residue ribosomal protein fusion product 1 [K02927]
- Rps27a (101710786): ribosomal protein S27a [K02977]
- Gsk3b (101701301): glycogen synthase kinase 3 beta [K03083; EC 2.7.11.26]
- Skp1 (101704606): S-phase kinase associated protein 1 [K03094]
- Tnf (101718432): tumor necrosis factor [K03156]
- Tnfrsf1a (101698980): TNF receptor superfamily member 1A [K03158]
- Tradd (101721567): TNFRSF1A associated via death domain [K03171]
- Traf2 (101705156): TNF receptor associated factor 2 [K03173; EC 2.3.2.27]
- Traf6 (101697126): TNF receptor associated factor 6 [K03175; EC 2.3.2.27]
- Cul1 (101703786): cullin 1 [K03347]
- Fbxw11 (101718253): F-box and WD repeat domain containing 11 [K03362]
- Btrc (101726740): beta-transducin repeat containing E3 ubiquitin protein ligase [K03362]
- Capn2 (101720177): calpain 2 [K03853; EC 3.4.22.53]
- Rbx1 (101712475): ring-box 1 [K03868; EC 2.3.2.32]
- C3 (101726247): complement C3 [K03990]
- Cast (101704637): calpastatin [K04281]
- Egfr (101723771): epidermal growth factor receptor [K04361; EC 2.7.10.1]
- Mapk3 (101702687): mitogen-activated protein kinase 3 [K04371; EC 2.7.11.24]
- Mapk1 (101706099): mitogen-activated protein kinase 1 [K04371; EC 2.7.11.24]
- Il1r1 (101711273): interleukin 1 receptor type 1 [K04386]
- Cd14 (101708852): CD14 molecule [K04391]
- Rac1 (101706434): ras-related C3 botulinum toxin substrate 1 (rho family, small GTP binding protein Rac1) [K04392]
- Cdc42 (101701374): cell division cycle 42 [K04393]
- 101711269: cell division control protein 42 homolog [K04393]
- Casp4 (101700797): caspase-4 [K04394; EC 3.4.22.57, 3.4.22.64]
- Tab1 (101696480): TGF-beta activated kinase 1 (MAP3K7) binding protein 1 [K04403]
- Tab2 (101698406): TGF-beta activated kinase 1/MAP3K7 binding protein 2 [K04404]
- Map3k7 (101718269): mitogen-activated protein kinase kinase kinase 7 [K04427; EC 2.7.11.25]
- Crkl (101705695): CRK like proto-oncogene, adaptor protein [K04438]
- Crk (101717585): CRK proto-oncogene, adaptor protein [K04438]
- Mapk9 (101698286): mitogen-activated protein kinase 9 [K04440; EC 2.7.11.24]
- Mapk10 (101712980): mitogen-activated protein kinase 10 [K04440; EC 2.7.11.24]
- Mapk8 (101715259): mitogen-activated protein kinase 8 [K04440; EC 2.7.11.24]
- Mapk11 (101705370): mitogen-activated protein kinase 11 [K04441; EC 2.7.11.24]
- Mapk12 (101706002): mitogen-activated protein kinase 12 [K04441; EC 2.7.11.24]
- Mapk13 (101715692): mitogen-activated protein kinase 13 [K04441; EC 2.7.11.24]
- Mapk14 (106007524): mitogen-activated protein kinase 14 [K04441; EC 2.7.11.24]
- Rps6ka5 (101712306): ribosomal protein S6 kinase A5 [K04445; EC 2.7.11.1]
- Jun (101722197): Jun proto-oncogene, AP-1 transcription factor subunit [K04448]
- Tp53 (101701769): tumor protein p53 [K04451]
- Akt1 (101700695): AKT serine/threonine kinase 1 [K04456; EC 2.7.11.1]
- Akt3 (101701289): AKT serine/threonine kinase 3 [K04456; EC 2.7.11.1]
- Akt2 (101719164): AKT serine/threonine kinase 2 [K04456; EC 2.7.11.1]
- Chuk (101719306): conserved helix-loop-helix ubiquitous kinase [K04467; EC 2.7.11.10]
- Rhoa (101710109): ras homolog family member A [K04513]
- Rock1 (101710589): Rho associated coiled-coil containing protein kinase 1 [K04514; EC 2.7.11.39]
- Il1b (101704309): interleukin 1 beta [K04519]
- Bcl2l1 (101713410): BCL2 like 1 [K04570]
- 101720105: bcl-2-like protein 1 [K04570]
- Rps6kb2 (101702911): ribosomal protein S6 kinase B2 [K04688; EC 2.7.11.1]
- Rps6kb1 (101724077): ribosomal protein S6 kinase B1 [K04688; EC 2.7.11.1]
- Atm (101718948): ATM serine/threonine kinase [K04728; EC 2.7.11.1]
- Myd88 (101712637): myeloid differentiation primary response 88 [K04729]
- Nfkbia (101709256): NFKB inhibitor alpha [K04734]
- Rela (101716738): RELA proto-oncogene, NF-kB subunit [K04735]
- Itpr1 (101706047): inositol 1,4,5-trisphosphate receptor type 1 [K04958]
- Itpr2 (101716022): inositol 1,4,5-trisphosphate receptor type 2 [K04959]
- Itpr3 (101706978): inositol 1,4,5-trisphosphate receptor type 3 [K04960]
- Tbk1 (101713766): TANK binding kinase 1 [K05410; EC 2.7.11.10]
- Irf3 (101722762): interferon regulatory factor 3 [K05411]
- Ifnb1 (101699042): interferon beta 1 [K05415]
- LOC101723869 (101723869): interferon beta-like [K05415]
- Csf2 (101724943): colony stimulating factor 2 [K05427]
- Il18 (101702804): interleukin 18 [K05482]
- Actg1 (101702483): actin gamma 1 [K05692]
- Actb (101717255): actin beta [K05692]
- Actn4 (101710271): actinin alpha 4 [K05699]
- Actn1 (101711839): actinin alpha 1 [K05699]
- Vcl (101718198): vinculin [K05700]
- Src (101703827): SRC proto-oncogene, non-receptor tyrosine kinase [K05704; EC 2.7.10.2]
- Itgb1 (101711253): integrin subunit beta 1 [K05719]
- Ptk2 (101711587): protein tyrosine kinase 2 [K05725; EC 2.7.10.2]
- Bcar1 (101709701): BCAR1, Cas family scaffolding protein [K05726]
- Diaph1 (101708106): diaphanous related formin 1 [K05740]
- Wasf2 (101701848): WAS protein family member 2 [K05748]
- Wasf1 (101705685): WAS protein family member 1 [K05753]
- Arpc5 (101715533): actin related protein 2/3 complex subunit 5 [K05754]
- Arpc5l (101716608): actin related protein 2/3 complex subunit 5 like [K05754]
- Arpc3 (101719916): actin related protein 2/3 complex subunit 3 [K05756]
- Arpc1a (101724607): actin related protein 2/3 complex subunit 1A [K05757]
- Arpc1b (101725609): actin related protein 2/3 complex subunit 1B [K05757]
- Arpc2 (101711880): actin related protein 2/3 complex subunit 2 [K05758]
- Pfn4 (101709082): profilin family member 4 [K05759]
- Pfn1 (101719532): profilin 1 [K05759]
- Pfn3 (101722241): profilin 3 [K05759]
- Pfn2 (101725935): profilin 2 [K05759]
- Pxn (101701226): paxillin [K05760]
- Plcd3 (101704621): phospholipase C delta 3 [K05857; EC 3.1.4.11]
- Plcd4 (101704999): phospholipase C delta 4 [K05857; EC 3.1.4.11]
- Plcd1 (101715010): phospholipase C delta 1 [K05857; EC 3.1.4.11]
- Plcb4 (101696454): phospholipase C beta 4 [K05858; EC 3.1.4.11]
- Plcb3 (101697744): phospholipase C beta 3 [K05858; EC 3.1.4.11]
- Plcb2 (101708380): phospholipase C beta 2 [K05858; EC 3.1.4.11]
- Plcb1 (101725860): phospholipase C beta 1 [K05858; EC 3.1.4.11]
- Plcg2 (101715321): phospholipase C gamma 2 [K05859; EC 3.1.4.11]
- Plce1 (101706315): phospholipase C epsilon 1 [K05860; EC 3.1.4.11]
- Plcz1 (101709944): phospholipase C zeta 1 [K05861; EC 3.1.4.11]
- Vdac1 (101708247): voltage dependent anion channel 1 [K05862]
- Ppid (101716602): peptidylprolyl isomerase D [K05864; EC 5.2.1.8]
- Prkcd (101718422): protein kinase C delta [K06068; EC 2.7.11.13]
- Cttn (101705176): cortactin [K06106]
- Hcls1 (101723153): hematopoietic cell-specific Lyn substrate 1 [K06106]
- Cd44 (101702081): CD44 molecule (Indian blood group) [K06256]
- Tln1 (101717429): talin 1 [K06271]
- Tln2 (101718833): talin 2 [K06271]
- Ilk (101706216): integrin linked kinase [K06272; EC 2.7.11.1]
- Itga5 (101714885): integrin subunit alpha 5 [K06484]
- Mdm2 (101724821): MDM2 proto-oncogene [K06643; EC 2.3.2.27]
- Ube2d1 (101698794): ubiquitin conjugating enzyme E2 D1 [K06689; EC 2.3.2.23]
- Ube2d2 (101724153): ubiquitin conjugating enzyme E2 D2 [K06689; EC 2.3.2.23]
- Ube2d3 (101725641): ubiquitin conjugating enzyme E2 D3 [K06689; EC 2.3.2.23]
- Ube2d4 (101725736): ubiquitin conjugating enzyme E2 D4 (putative) [K06689; EC 2.3.2.23]
- Foxo1 (101707441): forkhead box O1 [K07201]
- Mtor (101725626): mechanistic target of rapamycin [K07203; EC 2.7.11.1]
- Rptor (101724257): regulatory associated protein of MTOR complex 1 [K07204]
- Ikbkb (101711077): inhibitor of nuclear factor kappa B kinase subunit beta [K07209; EC 2.7.11.10]
- Ikbkg (101712077): inhibitor of nuclear factor kappa B kinase subunit gamma [K07210]
- Bcl10 (101712563): B-cell CLL/lymphoma 10 [K07368]
- Malt1 (101718499): MALT1 paracaspase [K07369; EC 3.4.22.-]
- Arf1 (101716414): ADP ribosylation factor 1 [K07937]
- 101723462: ADP-ribosylation factor 2 [K07937]
- 101701143: ADP-ribosylation factor 6-like [K07941]
- Arf6 (101703058): ADP ribosylation factor 6 [K07941]
- Pik3r4 (101707122): phosphoinositide-3-kinase regulatory subunit 4 [K08333; EC 2.7.11.1]
- Becn1 (101712212): beclin 1 [K08334]
- 101713661: beclin-2-like [K08334]
- Atg12 (101721642): autophagy related 12 [K08336]
- Atg5 (101707624): autophagy related 5 [K08339]
- LOC101700777 (101700777): calpain small subunit 1 [K08583]
- Capns1 (101714330): calpain small subunit 1 [K08583]
- Nod1 (101724724): nucleotide binding oligomerization domain containing 1 [K08727]
- 101697060: cytochrome c [K08738]
- 101698192: cytochrome c [K08738]
- 101700356: cytochrome c [K08738]
- 101704529: cytochrome c [K08738]
- 101704956: cytochrome c [K08738]
- 101706454: cytochrome c [K08738]
- 101711005: cytochrome c [K08738]
- 101713105: cytochrome c [K08738]
- Cycs (101718508): cytochrome c [K08738]
- 101721536: cytochrome c [K08738]
- 101723798: cytochrome c [K08738]
- 101724567: cytochrome c [K08738]
- Ubb (101702552): ubiquitin B [K08770]
- Gsk3a (101717440): glycogen synthase kinase 3 alpha [K08822; EC 2.7.11.26]
- Ripk2 (101709696): receptor interacting serine\/threonine kinase 2 [K08846; EC 2.7.11.1]
- Foxo3 (101699251): forkhead box O3 [K09408]
- Traf5 (101704164): TNF receptor associated factor 5 [K09849]
- Cxcl8 (101707734): C-X-C motif chemokine ligand 8 [K10030]
- Tlr4 (101715916): toll like receptor 4 [K10160]
- Tlr5 (101719481): toll like receptor 5 [K10168]
- Myl2 (101713909): myosin light chain 2 [K10351]
- LOC101714346 (101714346): myosin regulatory light chain 2, ventricular/cardiac muscle isoform-like [K10351]
- Map1lc3b (101709236): microtubule associated protein 1 light chain 3 beta [K10435]
- Map1lc3a (101710069): microtubule associated protein 1 light chain 3 alpha [K10435]
- 101697280: ubiquitin-conjugating enzyme E2 N [K10580; EC 2.3.2.23]
- 101699785: ubiquitin-conjugating enzyme E2 N-like [K10580; EC 2.3.2.23]
- 101700196: ubiquitin-conjugating enzyme E2 N-like [K10580; EC 2.3.2.23]
- 101700426: ubiquitin-conjugating enzyme E2 N-like [K10580; EC 2.3.2.23]
- 101702561: ubiquitin-conjugating enzyme E2 N-like [K10580; EC 2.3.2.23]
- 101702692: ubiquitin-conjugating enzyme E2 N-like [K10580; EC 2.3.2.23]
- 101708088: ubiquitin-conjugating enzyme E2 N-like [K10580; EC 2.3.2.23]
- 101709355: ubiquitin-conjugating enzyme E2 N-like [K10580; EC 2.3.2.23]
- 101709837: ubiquitin-conjugating enzyme E2 N-like [K10580; EC 2.3.2.23]
- 101714303: ubiquitin-conjugating enzyme E2 N-like [K10580; EC 2.3.2.23]
- 101716659: uncharacterized LOC101716659 [K10580; EC 2.3.2.23]
- Ube2n (101718881): ubiquitin conjugating enzyme E2 N [K10580; EC 2.3.2.23]
- 101719536: ubiquitin-conjugating enzyme E2 N-like [K10580; EC 2.3.2.23]
- 101722074: ubiquitin-conjugating enzyme E2 N-like [K10580; EC 2.3.2.23]
- Rbck1 (101721667): RANBP2-type and C3HC4-type zinc finger containing 1 [K10630; EC 2.3.2.31]
- 101705426: ubiquitin-conjugating enzyme E2 variant 2-like [K10704]
- 101706436: ubiquitin-conjugating enzyme E2 variant 2-like [K10704]
- Ube2v2 (101720592): ubiquitin conjugating enzyme E2 V2 [K10704]
- Ube2v1 (106007575): ubiquitin conjugating enzyme E2 V1 [K10704]
- H3-3b (101698172): H3 histone, family 3B [K11253]
- 101698845: histone H3.1 [K11253]
- H3-3a (101699418): H3 histone, family 3A [K11253]
- 101700900: Histone H3.2 [K11253]
- 101701251: histone H3.1 [K11253]
- 101704393: histone H3.3-like [K11253]
- 101705831: histone H3.3-like [K11253]
- 101707061: histone H3.3-like [K11253]
- 101707539: histone H3.3-like [K11253]
- 101707735: histone H3 [K11253]
- 101708105: histone H3 [K11253]
- 101710522: histone H3.3-like [K11253]
- 101711633: histone H3.3-like [K11253]
- 101712828: histone H3.3-like [K11253]
- 101718193: histone H3.3-like [K11253]
- H3-4 (101721281): histone H3.1 [K11253]
- 101724211: histone H3.3-like [K11253]
- 101726138: uncharacterized LOC101726138 [K11253]
- 106007561: histone H3-4-like [K11253]
- 106007632: histone H3 [K11253]
- 106010470: histone H3.3-like [K11253]
- Cbx3 (101714000): chromobox 3 [K11586]
- Rnf31 (101702384): ring finger protein 31 [K11974; EC 2.3.2.31]
- Foxo4 (101714065): forkhead box O4 [K12358]
- Elmo1 (101716556): engulfment and cell motility protein 1 [K12366]
- Ccl5 (101712384): C-C motif chemokine ligand 5 [K12499]
- Sting1 (101722845): transmembrane protein 173 [K12654]
- Myl7 (101721307): myosin light chain 7 [K12754]
- Myl9 (101716487): myosin light chain 9 [K12755]
- Myl10 (101698311): myosin light chain 10 [K12756]
- Myl12b (101697884): myosin light chain 12B [K12757]
- LOC147830166 (147830166): myosin regulatory light chain 12 [K12757]
- Myl11 (101721643): myosin light chain, phosphorylatable, fast skeletal muscle [K12758]
- Arhgef2 (101698496): Rho/Rac guanine nucleotide exchange factor 2 [K12791]
- Tab3 (101718111): TGF-beta activated kinase 1/MAP3K7 binding protein 3 [K12793]
- Pycard (101717462): apoptosis-associated speck-like protein containing a CARD [K12799]
- Nlrp3 (101712523): NLR family pyrin domain containing 3 [K12800]
- Nlrc4 (101712438): NLR family CARD domain containing 4 [K12805]
- Naip (101706505): NLR family apoptosis inhibitory protein [K12807]
- U2af1 (101702719): U2 small nuclear RNA auxiliary factor 1 [K12836]
- Dock1 (101718612): dedicator of cytokinesis 1 [K13708]
- Sqstm1 (101724587): sequestosome 1 [K14381]
- Bnip3 (101709429): BCL2 interacting protein 3 [K15464]
- Akt1s1 (101712955): AKT1 substrate 1 [K16184]
- Rragb (101698006): Ras-related GTP-binding protein A/B [K16185]
- Rraga (101720836): Ras-related GTP-binding protein A/B [K16185]
- Rragc (101707220): Ras-related GTP-binding protein C/D [K16186]
- Rragd (101722835): Ras-related GTP-binding protein C/D [K16186]
- Septin3 (101698342): septin 3 [K16938]
- Septin12 (101699183): septin 12 [K16938]
- Septin9 (101724382): septin 9 [K16938]
- Septin6 (101699359): septin 6 [K16939]
- Septin11 (101710427): septin 11 [K16939]
- Septin8 (101715391): septin 8 [K16939]
- Septin2 (101714157): septin 2 [K16942]
- Septin7 (101723536): septin 7 [K16944]
- Actr2 (101711414): ARP2 actin related protein 2 homolog [K17260]
- Rock2 (101724195): Rho associated coiled-coil containing protein kinase 2 [K17388; EC 2.7.11.39]
- Cgas (101717623): Mab-21 domain containing 1 [K17834; EC 2.7.7.86]
- Foxo6 (101718574): forkhead box O6 [K17847]
- Atg14 (101723970): autophagy related 14 [K17889]
- Atg16l1 (101715799): autophagy related 16 like 1 [K17890]
- Wipi1 (101722436): WD repeat domain, phosphoinositide interacting 1 [K17908]
- Wipi2 (101722837): WD repeat domain, phosphoinositide interacting 2 [K17908]
- Tecpr1 (101716786): tectonin beta-propeller repeat containing 1 [K17988]
- Prkce (101700837): protein kinase C epsilon [K18050; EC 2.7.11.13]
- Prkcq (101724103): protein kinase C theta [K18052; EC 2.7.11.13]
- Cyth1 (101705470): cytohesin 1 [K18441]
- Cyth3 (101709092): cytohesin 3 [K18441]
- Cyth4 (101724172): cytohesin 4 [K18441]
- Cyth2 (101725136): cytohesin 2 [K18441]
- Actr3b (101696570): ARP3 actin related protein 3 homolog B [K18584]
- Actr3 (101718942): ARP3 actin related protein 3 homolog [K18584]
- Elmo2 (101713990): engulfment and cell motility protein 2 [K18985]
- Fnbp1 (101698478): formin binding protein 1 [K20121]
- Fnbp1l (101705474): formin binding protein 1 like [K20121]
- Sharpin (101697173): SHANK associated RH domain interactor [K20894]
- Calcoco2 (101715405): calcium binding and coiled-coil domain 2 [K21348]
- Glmn (101716333): glomulin, FKBP associated protein [K23345]
- Wasl (101700594): Wiskott-Aldrich syndrome like [K23612]
- Tifa (101724770): TRAF-interacting protein with FHA domain-containing protein A [K23826]
- Tnip1 (101701889): TNFAIP3-interacting protein 1 [K23829]
